Regulation of mRNA stability by proteins that bind AU-rich elements

Organism: Saccharomyces cerevisiae
Source: Reactome R-SCE-450531; GO: regulation of mRNA stability (GO:0043488)

Inferred computationally, by protein orthology, from the curated human pathway; names of forms and residue numbers follow that pathway's proteins.

Evidence (PubMed): 12440953, 15460540, 12704645, 16391004

Parent pathway: Metabolism of RNA
Child pathways:
- Tristetraprolin (TTP, ZFP36) binds and destabilizes mRNA
- Butyrate Response Factor 1 (BRF1) binds and destabilizes mRNA

Genes (sub-pathways included) (18): CSL4, CTH1, DCP1, DCP2, DIS3, KAP104, MTR3, RRP4, RRP40, RRP42, RRP43, RRP45, RRP46, SCH9, SKI6, TIS11, XRN1, YPK1